Malonyl-CoA biosynthesis in Amycolatopsis dendrobii

Class: Lipid metabolism. Proteins placed by automatic annotation (unreviewed entries).

Sub-pathway: malonyl-CoA from acetyl-CoA
Step 1 of 1: acetyl-CoA carboxytransferase (EC 2.1.3.15). Genes: H4281_32190 (A0A7W3ZEE9)
  N(6)-carboxybiotinyl-L-lysyl-[protein] + acetyl-CoA = N(6)-biotinyl-L-lysyl-[protein] + malonyl-CoA [RHEA:54728]
